Lysine biosynthesis - Photobacterium atrarenae
KEGG pathway pate00300
Organism: Photobacterium atrarenae (Prokaryotes > Bacteria > other Gammaproteobacteria > Photobacterium)
Derived from the reference map by orthology, which does not show that the pathway is active here.
Only part of this genome's gene assignments is listed here.
Class: Metabolism > Amino acid metabolism

## Lysine biosynthesis, succinyl-DAP pathway, aspartate => lysine (module M00016, complete in this genome)
Step 1: L-Aspartate => 4-Phospho-L-aspartate. ATP + L-Aspartate <=> ADP + 4-Phospho-L-aspartate (R00480, EC 2.7.2.4). Catalysed by aspartate kinase: lysC (NNL38_01490), NNL38_02550, NNL38_21370; bifunctional aspartokinase / homoserine dehydrogenase 1: thrA (NNL38_13395); bifunctional aspartokinase / homoserine dehydrogenase 2: NNL38_01020.
Step 2: 4-Phospho-L-aspartate => L-Aspartate 4-semialdehyde. L-Aspartate 4-semialdehyde + Orthophosphate + NADP+ <=> 4-Phospho-L-aspartate + NADPH + H+ (R02291, EC 1.2.1.11). Catalysed by aspartate-semialdehyde dehydrogenase: asd (NNL38_11000), NNL38_11425.
Step 3: L-Aspartate 4-semialdehyde => (2S,4S)-4-Hydroxy-2,3,4,5-tetrahydrodipicolinate. L-Aspartate 4-semialdehyde + Pyruvate <=> (2S,4S)-4-Hydroxy-2,3,4,5-tetrahydrodipicolinate + H2O (R10147, EC 4.3.3.7). Catalysed by 4-hydroxy-tetrahydrodipicolinate synthase: dapA (NNL38_03350), dapA (NNL38_06180), dapA (NNL38_17885), NNL38_18490.
Step 4: (2S,4S)-4-Hydroxy-2,3,4,5-tetrahydrodipicolinate => 2,3,4,5-Tetrahydrodipicolinate. 2,3,4,5-Tetrahydrodipicolinate + NAD+ + H2O <=> (2S,4S)-4-Hydroxy-2,3,4,5-tetrahydrodipicolinate + NADH + H+ (R04198, EC 1.17.1.8). Catalysed by 4-hydroxy-tetrahydrodipicolinate reductase: dapB (NNL38_13180). Alternatively: 2,3,4,5-Tetrahydrodipicolinate + NADP+ + H2O <=> (2S,4S)-4-Hydroxy-2,3,4,5-tetrahydrodipicolinate + NADPH + H+ (R04199, EC 1.17.1.8). Catalysed by 4-hydroxy-tetrahydrodipicolinate reductase: dapB.
Step 5: 2,3,4,5-Tetrahydrodipicolinate => N-Succinyl-2-L-amino-6-oxoheptanedioate. Succinyl-CoA + 2,3,4,5-Tetrahydrodipicolinate + H2O <=> CoA + N-Succinyl-2-L-amino-6-oxoheptanedioate (R04365, EC 2.3.1.117). Catalysed by 2,3,4,5-tetrahydropyridine-2,6-dicarboxylate N-succinyltransferase: dapD (NNL38_02830).
Step 6: N-Succinyl-2-L-amino-6-oxoheptanedioate <=> N-Succinyl-LL-2,6-diaminoheptanedioate. N-Succinyl-LL-2,6-diaminoheptanedioate + 2-Oxoglutarate <=> N-Succinyl-2-L-amino-6-oxoheptanedioate + L-Glutamate (R04475, EC 2.6.1.17). Catalysed by acetylornithine/N-succinyldiaminopimelate aminotransferase: NNL38_01155.
Step 7: N-Succinyl-LL-2,6-diaminoheptanedioate => LL-2,6-Diaminoheptanedioate. N-Succinyl-LL-2,6-diaminoheptanedioate + H2O <=> Succinate + LL-2,6-Diaminoheptanedioate (R02734, EC 3.5.1.18). Catalysed by succinyl-diaminopimelate desuccinylase: dapE (NNL38_12140).
Step 8: LL-2,6-Diaminoheptanedioate <=> meso-2,6-Diaminoheptanedioate (R02735, EC 5.1.1.7). Catalysed by diaminopimelate epimerase: dapF (NNL38_15555).
Step 9: meso-2,6-Diaminoheptanedioate => L-Lysine. meso-2,6-Diaminoheptanedioate <=> L-Lysine + CO2 (R00451, EC 4.1.1.20). Catalysed by diaminopimelate decarboxylase: lysA (NNL38_15560).

## Further reactions
meso-2,6-Diaminoheptanedioate => UDP-N-acetylmuramoyl-L-alanyl-gamma-D-glutamyl-meso-2,6-diaminopimelate. ATP + UDP-N-acetylmuramoyl-L-alanyl-D-glutamate + meso-2,6-Diaminoheptanedioate <=> ADP + Orthophosphate + UDP-N-acetylmuramoyl-L-alanyl-gamma-D-glutamyl-meso-2,6-diaminopimelate (R02788, EC 6.3.2.13). Catalysed by UDP-N-acetylmuramoyl-L-alanyl-D-glutamate--2,6-diaminopimelate ligase: murE (NNL38_01780).
UDP-N-acetylmuramoyl-L-alanyl-gamma-D-glutamyl-meso-2,6-diaminopimelate => UDP-N-acetylmuramoyl-L-alanyl-D-glutamyl-6-carboxy-L-lysyl-D-alanyl-D-alanine. ATP + UDP-N-acetylmuramoyl-L-alanyl-gamma-D-glutamyl-meso-2,6-diaminopimelate + D-Alanyl-D-alanine <=> ADP + Orthophosphate + UDP-N-acetylmuramoyl-L-alanyl-D-glutamyl-6-carboxy-L-lysyl-D-alanyl-D-alanine (R04617, EC 6.3.2.10). Catalysed by UDP-N-acetylmuramoyl-tripeptide--D-alanyl-D-alanine ligase: murF (NNL38_01785).
L-Homoserine <=> L-Aspartate 4-semialdehyde. L-Homoserine + NAD+ <=> L-Aspartate 4-semialdehyde + NADH + H+ (R01773, EC 1.1.1.3). Catalysed by bifunctional aspartokinase / homoserine dehydrogenase 1: thrA; bifunctional aspartokinase / homoserine dehydrogenase 2: NNL38_01020.
L-Homoserine <=> L-Aspartate 4-semialdehyde. L-Homoserine + NADP+ <=> L-Aspartate 4-semialdehyde + NADPH + H+ (R01775, EC 1.1.1.3). Catalysed by bifunctional aspartokinase / homoserine dehydrogenase 1: thrA; bifunctional aspartokinase / homoserine dehydrogenase 2: NNL38_01020.

## Modules complete in this genome
Lysine biosynthesis, succinyl-DAP pathway, aspartate => lysine (M00016)
